Organism: Homo sapiens
Evidence: text mining, prediction, high-throughput screens or automatic expansion of pathway diagrams; not curated as such by hand

Text-mined or predicted regulation:
- GATA2 (Endothelial transcription factor GATA-2) regulates transcription of [this gene product] [PAZAR, DoRothEA confidence D; PMID 21808000]
- Transcription factors without a cited paper, each regulates transcription of [this gene product]: ADNP, ASCL1, BHLHE22, EBF1, TFDP1, ZC3H8, ZNF92 [ReMap, DoRothEA confidence D]; CEBPB [ENCODE-proximal]; CTCF, ETS1, FOS, GATA3, RUNX1 [PAZAR, DoRothEA confidence D]; ESR1 [HOCOMOCO, JASPAR, PAZAR, DoRothEA confidence C]; MYC, TP53 [RegNetwork, TRED, DoRothEA confidence D]; TFAP2C [JASPAR, PAZAR, DoRothEA confidence C]

Target: E2F2
Identifier: Q14209
Protein name: Transcription factor E2F2